Fructose and mannose metabolism in Clostridium fimetarium DSM 9179
Subsystem of AGORA2 Clostridium fimetarium DSM 9179, a genome-scale metabolic model of Clostridium fimetarium DSM 9179, version 2.01. It holds 9 reactions and 13 genes.

reaction | equation | compartment | EC | gene rule | PMID
D-Fructose 1-Phosphate D-Glyceraldehyde-3-Phosphate-Lyase | D-Fructose 1-phosphate <=> Dihydroxyacetone phosphate + D-Glyceraldehyde | cytosol | 4.1.2.13 | BMY18_RS00665 | -
Rhamnulose-1-phosphate aldolase | L-Rhamnulose 1-phosphate <=> Dihydroxyacetone phosphate + (S)-lactaldehyde | cytosol | 4.1.2.19 | BMY18_RS05620 | -
Hexokinase (D-Mannose:ATP) | ATP + D-Mannose => ADP + H+ + D-Mannose 6-phosphate | cytosol | 2.7.1.1, 2.7.1.7 | - | -
Mannose-6-Phosphate Isomerase | D-Mannose 6-phosphate <=> D-Fructose 6-phosphate | cytosol | 5.3.1.8 | BMY18_RS06570 or BMY18_RS18775 or BMY18_RS15305 | -
Mannose-1-Phosphate Guanylyltransferase (GDP) | GDP + H+ + D-Mannose 1-phosphate => GDP-alpha-D-mannose(2-) + phosphate | cytosol | 2.7.7.22 | BMY18_RS06485 | -
GDP-D-Mannose Dehydratase | GDP-alpha-D-mannose(2-) => GDP-4-dehydro-6-deoxy-alpha-D-mannose(2-) + H2O | cytosol | 4.2.1.47 | BMY18_RS06490 or BMY18_RS17850 or BMY18_RS06495 or BMY18_RS17855 | -
Alpha-galactosidase (EC 3.2.1.22) | H2O + mannotriose (beta-1,4) <=> D-Galactose + Melibiose | cytosol | 3.2.1.22 | BMY18_RS16780 | -
L-rhamnose isomerase | L-Rhamnose <=> L-Rhamnulose | cytosol | 5.3.1.14 | BMY18_RS05625 | -
rhamnulokinase | ATP + L-Rhamnulose => ADP + H+ + L-Rhamnulose 1-phosphate | cytosol | 2.7.1.5 | BMY18_RS05630 | -